N-acetylmuramate degradation in Daejeonella lutea

Class: Amino-sugar metabolism. Proteins placed by automatic annotation (unreviewed entries).

Member: N-acetylmuramic acid 6-phosphate etherase (EC 4.2.1.126). Genes: murQ (SAMN05661099_2816, A0A1T5EAF2)
  N-acetyl-D-muramate 6-phosphate + H2O = N-acetyl-D-glucosamine 6-phosphate + (R)-lactate [RHEA:26410]
